L-leucine biosynthesis in Streptomyces lonarensis

Class: Amino-acid biosynthesis. Proteins placed by automatic annotation (unreviewed entries).

Sub-pathway: L-leucine from 3-methyl-2-oxobutanoate
Step 1 of 4: 2-isopropylmalate synthase (EC 2.3.3.13). Genes: leuA (HCN56_20360, A0A7X6D4A0)
  3-methyl-2-oxobutanoate + acetyl-CoA + H2O = (2S)-2-isopropylmalate + CoA + H(+) [RHEA:21524]
Step 2 of 4: 3-isopropylmalate dehydratase (EC 4.2.1.33). Genes: leuD (HCN56_18695, A0A7X6D3L3), leuC (HCN56_18690, A0A7X6D3Y9)
  (2R,3S)-3-isopropylmalate = (2S)-2-isopropylmalate [RHEA:32287]
Step 3 of 4: 3-isopropylmalate dehydrogenase (EC 1.1.1.85). Genes: leuB (HCN56_08795, A0A7X6D002)
  (2R,3S)-3-isopropylmalate + NAD(+) = 4-methyl-2-oxopentanoate + CO2 + NADH [RHEA:32271]
Step 4 of 4: branched-chain-amino-acid transaminase (EC 2.6.1.42). Genes: HCN56_08800 (A0A7X6HYK0)
  L-leucine + 2-oxoglutarate = 4-methyl-2-oxopentanoate + L-glutamate [RHEA:18321]
  L-valine + 2-oxoglutarate = 3-methyl-2-oxobutanoate + L-glutamate [RHEA:24813]
  L-isoleucine + 2-oxoglutarate = (S)-3-methyl-2-oxopentanoate + L-glutamate [RHEA:24801]
